A KEGG organism pathway
Organism: Spirosoma pollinicola (Prokaryotes > Bacteria > Bacteroidota > Spirosoma)
Projected from a reference pathway through KEGG orthologs, so not all of it need apply to this organism.

[Reaction sequence 1 (genes listed for only part of it)]
1. Geranylgeranyl diphosphate => Prephytoene diphosphate. 2 Geranylgeranyl diphosphate <=> Diphosphate + Prephytoene diphosphate (R02065, EC 2.5.1.32). Catalysed by 15-cis-phytoene synthase: CWM47_27435.
2. Prephytoene diphosphate => 15-cis-Phytoene. Prephytoene diphosphate <=> Diphosphate + 15-cis-Phytoene (R04218, EC 2.5.1.32). Catalysed by 15-cis-phytoene synthase: CWM47_27435.
3. 15-cis-Phytoene => 15,9'-dicis-Phytofluene. Reaction R09653. No gene is listed for this step.
4. 15,9'-dicis-Phytofluene => 9,15,9'-tricis-zeta-Carotene. Reaction R09654. No gene is listed for this step.
5. 9,15,9'-tricis-zeta-Carotene => 9,9'-dicis-zeta-Carotene. Reaction R09655. No gene is listed for this step.
6. 9,9'-dicis-zeta-Carotene => 7,9,9'-tricis-Neurosporene. Reaction R09656. No gene is listed for this step.
7. 7,9,9'-tricis-Neurosporene => 7,9,7',9'-tetracis-Lycopene. Reaction R09658. No gene is listed for this step.
8. 7,9,7',9'-tetracis-Lycopene => Lycopene. Reaction R07512. No gene is listed for this step.
9. From the product of step 2: 15-cis-Phytoene => all-trans-Phytofluene. 15-cis-Phytoene + Acceptor <=> all-trans-Phytofluene + Reduced acceptor (R09692, EC 1.3.99.28, 1.3.99.29, 1.3.99.31). Catalysed by phytoene desaturase: CWM47_27430.
10. all-trans-Phytofluene => all-trans-zeta-Carotene. all-trans-Phytofluene + Acceptor <=> all-trans-zeta-Carotene + Reduced acceptor (R04787, EC 1.3.99.28, 1.3.99.29, 1.3.99.31). Catalysed by phytoene desaturase: CWM47_27430.
11. all-trans-zeta-Carotene => all-trans-Neurosporene. all-trans-zeta-Carotene + Reduced acceptor + Oxygen <=> all-trans-Neurosporene + 2 H2O + Acceptor (R04798, EC 1.3.99.26, 1.3.99.28, 1.3.99.31). Catalysed by phytoene desaturase: CWM47_27430.
12. all-trans-Neurosporene => Lycopene. all-trans-Neurosporene + Reduced acceptor + Oxygen <=> Lycopene + Acceptor + 2 H2O (R04800, EC 1.3.99.26, 1.3.99.31). Catalysed by phytoene desaturase: CWM47_27430.

[Reaction sequence 2]
1. Lycopene <=> gamma-Carotene (R05341, EC 5.5.1.19). Catalysed by lycopene beta-cyclase: CWM47_09265.
2. gamma-Carotene <=> beta-Carotene (R03824, EC 5.5.1.19). Catalysed by lycopene beta-cyclase: CWM47_09265.
3. beta-Carotene => beta-Cryptoxanthin. beta-Carotene + 2 Reduced ferredoxin + H+ + Oxygen <=> beta-Cryptoxanthin + 2 Oxidized ferredoxin + H2O (R07558, EC 1.14.15.24). Catalysed by beta-carotene 3-hydroxylase: CWM47_15460.
4. beta-Cryptoxanthin => Zeaxanthin. beta-Cryptoxanthin + 2 Reduced ferredoxin + H+ + Oxygen <=> Zeaxanthin + 2 Oxidized ferredoxin + H2O (R07559, EC 1.14.15.24). Catalysed by beta-carotene 3-hydroxylase: CWM47_15460.

[Reaction sequence 3 (genes listed for only part of it)]
1. Lycopene => delta-Carotene. Reaction R06963. No gene is listed for this step.
2. delta-Carotene <=> alpha-Carotene (R06962, EC 5.5.1.19). Catalysed by lycopene beta-cyclase: CWM47_09265.
3. alpha-Carotene => Zeinoxanthin. alpha-Carotene + 2 Reduced ferredoxin + H+ + Oxygen <=> Zeinoxanthin + 2 Oxidized ferredoxin + H2O (R07530, EC 1.14.15.24). Catalysed by beta-carotene 3-hydroxylase: CWM47_15460.
4. Zeinoxanthin => Lutein. Reaction R07531. No gene is listed for this step.

[Further reactions]
- Canthaxanthin => Phoenicoxanthin. Canthaxanthin + 2 Reduced ferredoxin + H+ + Oxygen <=> Phoenicoxanthin + 2 Oxidized ferredoxin + H2O (R07568, EC 1.14.15.24). Catalysed by beta-carotene 3-hydroxylase: CWM47_15460.
- Phoenicoxanthin => Astaxanthin. Phoenicoxanthin + 2 Reduced ferredoxin + H+ + Oxygen <=> Astaxanthin + 2 Oxidized ferredoxin + H2O (R07572, EC 1.14.15.24). Catalysed by beta-carotene 3-hydroxylase: CWM47_15460.
- Prephytoene diphosphate => 15-cis-Phytoene. Prephytoene diphosphate <=> all-trans-Phytoene + Diphosphate (R07270, EC 2.5.1.32). Catalysed by 15-cis-phytoene synthase: CWM47_27435.
- all-trans-Neurosporene <=> beta-Zeacarotene (R04801, EC 5.5.1.19). Catalysed by lycopene beta-cyclase: CWM47_09265.
- beta-Zeacarotene <=> 7,8-Dihydro-beta-carotene (R07856, EC 5.5.1.19). Catalysed by lycopene beta-cyclase: CWM47_09265.
- alpha-Cryptoxanthin => Lutein. alpha-Cryptoxanthin + 2 Reduced ferredoxin + H+ + Oxygen <=> Lutein + 2 Oxidized ferredoxin + H2O (R07851, EC 1.14.15.24). Catalysed by beta-carotene 3-hydroxylase: CWM47_15460.
- Echinenone => 3'-Hydroxyechinenone. Echinenone + 2 Reduced ferredoxin + H+ + Oxygen <=> 3'-Hydroxyechinenone + 2 Oxidized ferredoxin + H2O (R07561, EC 1.14.15.24). Catalysed by beta-carotene 3-hydroxylase: CWM47_15460.
- 3'-Hydroxyechinenone => Adonixanthin. 3'-Hydroxyechinenone + 2 Reduced ferredoxin + H+ + Oxygen <=> Adonixanthin + 2 Oxidized ferredoxin + H2O (R07569, EC 1.14.15.24). Catalysed by beta-carotene 3-hydroxylase: CWM47_15460.
- Echinenone => 3-Hydroxyechinenone. Echinenone + 2 Reduced ferredoxin + H+ + Oxygen <=> 3-Hydroxyechinenone + 2 Oxidized ferredoxin + H2O (R07562, EC 1.14.15.24). Catalysed by beta-carotene 3-hydroxylase: CWM47_15460.
- 3-Hydroxyechinenone => Adonixanthin. 3-Hydroxyechinenone + 2 Reduced ferredoxin + H+ + Oxygen <=> Adonixanthin + 2 Oxidized ferredoxin + H2O (R07570, EC 1.14.15.24). Catalysed by beta-carotene 3-hydroxylase: CWM47_15460.

Name of this pathway: Carotenoid biosynthesis - Spirosoma pollinicola
KEGG pathway spir00906
Class: Metabolism > Metabolism of terpenoids and polyketides

[Modules complete in this genome]
- Lycopene biosynthesis, geranylgeranyl-PP => lycopene (M00097)
- Zeaxanthin biosynthesis, lycopene => beta-carotene => zeaxanthin (M01045)
